# Angptl1
Organism: Rattus norvegicus

Receptors in cell-cell communication lists:
Lair1 (Leukocyte-associated immunoglobulin-like receptor 1): listed by ConnectomeDB2025; inferred from the human pair; PMID 22660330
Tek: listed by ConnectomeDB2025; inferred from the human pair; PMID 10051567